KBase model GCF_000737515.1: Lipopolysaccharide Biosynthesis / Recycling
Organism: Hymenobacter sp. APR13
10 reactions.
The model file names no subsystems; reactions are grouped by the subsystem or pathway that their identifiers have in BiGG, VMH, KEGG or MetaCyc, so a group may be only a fragment of its pathway.

- ATP + heptosyl-heptosyl-kdo2-lipidA -> ADP + 4 H+ + phospho-heptosyl-heptosyl-kdo2-lipidA in the cytosol. LPS heptose kinase I (LPS core synthesis), no gene assigned.
- ADP-L-glycero-D-manno-heptose + phospho-heptosyl-heptosyl-kdo2-lipidA -> ADP + heptosyl-phospho-heptosyl-heptosyl-kdo2-lipidA in the cytosol. heptosyltransferase III (LPS core synthesis), no gene assigned.
- ATP + heptosyl-phospho-heptosyl-heptosyl-kdo2-lipidA -> ADP + H+ + phospho-heptosyl-phospho-heptosyl-heptosyl-kdo2-lipidA in the cytosol. LPS heptose kinase II (LPS core synthesis), no gene assigned.
- CMP-KDO + phospho-heptosyl-phospho-heptosyl-heptosyl-kdo2-lipidA -> CMP + H+ + kdo-phospho-heptosyl-phospho-heptosyl-heptosyl-kdo2-lipidA in the cytosol. 3-deoxy-D-manno-octulosonic acid transferase III (LPS core biosynthesis), no gene assigned.
- 4 H+ + dTDP-rhamnose + kdo-phospho-heptosyl-phospho-heptosyl-heptosyl-kdo2-lipidA -> dTDP + inner core oligosaccharide lipid A in the cytosol. rhamnosyltransferase I (LPS core biosynthesis), no gene assigned.
- UDP-glucose + inner core oligosaccharide lipid A -> UDP + 4 H+ + glucosyl-inner core oligosaccharide lipid A in the cytosol. glucosyltransferase I (LPS core synthesis), no gene assigned.
- UDP-glucose + glucosyl-inner core oligosaccharide lipid A -> UDP + galactosyl-glucosyl-inner core oligosaccharide lipid A in the cytosol. galactosyltransferase I (LPS core synthesis), no gene assigned.
- UDP-glucose + galactosyl-glucosyl-inner core oligosaccharide lipid A -> UDP + glucosyl-galactosyl-glucosyl-inner core oligosaccharide lipid A in the cytosol. glucosyltransferase II (LPS core synthesis), no gene assigned.
- UDP-glucose + glucosyl-galactosyl-glucosyl-inner core oligosaccharide lipid A -> UDP + glucosyl-glucosyl-galactosyl-glucosyl-inner core oligosaccharide lipid A in the cytosol. glucosyltransferase III (LPS core synthesis), no gene assigned.
- ADP-L-glycero-D-manno-heptose + glucosyl-glucosyl-galactosyl-glucosyl-inner core oligosaccharide lipid A -> ADP + core oligosaccharide lipid A in the cytosol. heptosyltransferase IV (LPS core synthesis), no gene assigned.